1-deoxy-D-xylulose 5-phosphate biosynthesis in Rhodococcus oxybenzonivorans

Class: Metabolic intermediate biosynthesis. Proteins placed by automatic annotation (unreviewed entries).

Sub-pathway: 1-deoxy-D-xylulose 5-phosphate from D-glyceraldehyde 3-phosphate and pyruvate
Step 1 of 1: 1-deoxy-D-xylulose-5-phosphate synthase (EC 2.2.1.7). Genes: dxs (CBI38_17100, A0A2S2C494)
  D-glyceraldehyde 3-phosphate + pyruvate + H(+) = 1-deoxy-D-xylulose 5-phosphate + CO2 [RHEA:12605]
